# Secondary metabolism > phenolics > flavonoid biosynthesis > isoflavonoids > isoflavone synthase

Organism: Punica granatum
Source: MapMan bin assignment (PLAZA 5.0)

Genes assigned to this bin (5):
- PGR083G1665
- PGR102G2875
- PGR004G1485
- PGR004G0807
- PGR044G1111

Identifier: 9.2.2.9.1
Parent bin: Secondary metabolism > phenolics > flavonoid biosynthesis > isoflavonoids
